One subsystem of AGORA2 Neisseria flavescens NRL30031 H210, a genome-scale metabolic model of Neisseria flavescens NRL30031 H210, version 2.01: 20 reactions and 19 genes.
Reactions are grouped by the subsystem they have in other AGORA2 strains.

1. 1-deoxy-D-xylulose 5-phosphate synthase, EC 4.1.3.37
   Glyceraldehyde 3-phosphate + H+ + Pyruvate => CO2 + 1-deoxy-D-xylulose 5-phosphate  (cytoplasm)
   Genes: 546264.5.1950.peg

2. 1-deoxy-D-xylulose reductoisomerase, reversible, EC 1.1.1.267
   1-deoxy-D-xylulose 5-phosphate + H+ + NADPH <=> 2-C-methyl-D-erythritol 4-phosphate + NADP+  (cytoplasm)
   Genes: NEIFLAOT_RS08735 or ispC

3. 2-C-methyl-D-erythritol 4-phosphate cytidylyltransferase, EC 2.7.7.60
   2-C-methyl-D-erythritol 4-phosphate + CTP + H+ => 4-(cytidine 5-diphospho)-2-C-methyl-D-erythritol + Diphosphate  (cytoplasm)
   Genes: NEIFLAOT_RS01030 or ispD

4. 4-(cytidine 5-diphospho)-2-C-methyl-D-erythritol kinase, EC 2.7.1.148
   4-(cytidine 5-diphospho)-2-C-methyl-D-erythritol + ATP => 2-phospho-4-(cytidine 5-diphospho)-2-C-methyl-D-erythritol + ADP + H+  (cytoplasm)
   Genes: NEIFLAOT_RS06555 or NEIFLAOT_RS06550

5. 2-C-methyl-D-erythritol 2,4-cyclodiphosphate synthase, EC 4.6.1.12
   2-phospho-4-(cytidine 5-diphospho)-2-C-methyl-D-erythritol => 2-C-methyl-D-erythritol 2,4-cyclodiphosphate + CMP  (cytoplasm)
   Genes: ispF or NEIFLAOT_RS01035

6. 2C-methyl-D-erythritol 2,4 cyclodiphosphate dehydratase, EC 1.17.7.1
   2-C-methyl-D-erythritol 2,4-cyclodiphosphate + NADH => 1-hydroxy-2-methyl-2-(E)-butenyl 4-diphosphate + H2O + NAD+  (cytoplasm)
   Genes: NEIFLAOT_RS00830 or NEIFLAOT_RS00835

7. 1-hydroxy-2-methyl-2-(E)-butenyl 4-diphosphate reductase (dmpp), EC 1.17.1.2
   1-hydroxy-2-methyl-2-(E)-butenyl 4-diphosphate + H+ + NADH => Dimethylallyl diphosphate + H2O + NAD+  (cytoplasm)
   Genes: NEIFLAOT_RS10225 or ispH

8. Dimethylallyl-diphosphate:aspulvinone-E dimethylallyltransferase
   Aspulvinone E + 2 Dimethylallyl diphosphate <=> Aspulvinone H + 2 Diphosphate  (cytoplasm)
   Genes: NEIFLAOT_RS05390

9. 4-hydroxy-3-methylbut-2-enyl diphosphate reductase (NADP), reversible, EC 1.17.1.2
   1-hydroxy-2-methyl-2-(E)-butenyl 4-diphosphate + H+ + NADPH <=> Dimethylallyl diphosphate + H2O + NADP+  (cytoplasm)
   Genes: ispH or NEIFLAOT_RS10225

10. dimethylallyl-diphosphate:leachianone-G 2-dimethylallyltransferase
   Dimethylallyl diphosphate + Leachianone G <=> Diphosphate + Sophoraflavanone G  (cytoplasm)
   Genes: NEIFLAOT_RS06430

11. 1-hydroxy-2-methyl-2-(E)-butenyl 4-diphosphate reductase (ipdp), EC 1.17.1.2
   1-hydroxy-2-methyl-2-(E)-butenyl 4-diphosphate + H+ + NADH => H2O + Isopentenyl diphosphate + NAD+  (cytoplasm)
   Genes: NEIFLAOT_RS10225 or ispH

12. geranylgeranyltranstransferase, EC 2.5.1.81
   2-trans,6-trans,10-trans-geranylgeranyl diphosphate(3-) + Isopentenyl diphosphate => all-trans-Pentaprenyl diphosphate + Diphosphate  (cytoplasm)
   Genes: ispB or NEIFLAOT_RS04245

13. trans-pentaprenyltranstransferase, EC 2.5.1.90
   Isopentenyl diphosphate + all-trans-Pentaprenyl diphosphate => all-trans-Hexaprenyl diphosphate + Diphosphate  (cytoplasm)
   Genes: ispB or NEIFLAOT_RS04245

14. trans-hexaprenyltranstransferase, EC 2.5.1.30
   all-trans-Hexaprenyl diphosphate + Isopentenyl diphosphate => all-trans-Heptaprenyl diphosphate + Diphosphate  (cytoplasm)
   Genes: NEIFLAOT_RS04245 or ispB

15. all-trans-Heptaprenyltransferase, EC 2.5.1.90
   all-trans-Heptaprenyl diphosphate + Isopentenyl diphosphate => all-trans-Octaprenyl diphosphate + Diphosphate  (cytoplasm)
   Genes: ispB or NEIFLAOT_RS04245

16. isopentenyl-diphosphateNAD(P)+ oxidoreductase, EC 1.17.1.2
   1-hydroxy-2-methyl-2-(E)-butenyl 4-diphosphate + H+ + NADPH => H2O + Isopentenyl diphosphate + NADP+  (cytoplasm)
   Genes: NEIFLAOT_RS10225 or ispH

17. geranylgeranyltransferase, EC 2.5.1.32
   2 2-trans,6-trans,10-trans-geranylgeranyl diphosphate(3-) <=> Prephytoene diphosphate + Diphosphate  (cytoplasm)
   Genes: NEIFLAOT_RS10455 or NEIFLAOT_RS06420

18. geranylgeranyltransferase, EC 2.5.1.32
   Prephytoene diphosphate <=> Phytoene + Diphosphate  (cytoplasm)
   Genes: NEIFLAOT_RS06420 or NEIFLAOT_RS10455

19. geranylgeranyltransferase, EC 2.5.1.32
   Prephytoene diphosphate <=> 15-cis-Phytoene + Diphosphate  (cytoplasm)
   Genes: NEIFLAOT_RS06420 or NEIFLAOT_RS10455

20. solanesyl-diphosphate:4-hydroxybenzoate nonaprenyltransferase
   4-hydroxybenzoate + all-trans-Nonaprenyl diphosphate; solanesyl diphosphate <=> Nonaprenyl-4-hydroxybenzoate + Diphosphate  (cytoplasm)
   Genes: NEIFLAOT_RS05390

Subsystem: Terpenoid backbone biosynthesis